# Pyrimidine metabolism - Pistacia vera (pistachio)
KEGG pathway pvy00240
Organism: Pistacia vera (pistachio) (Eukaryotes > Plants > Eudicots > Sumac family)
Projected from a reference pathway through KEGG orthologs, so not all of it need apply to this organism.
Class: Metabolism > Nucleotide metabolism

Pyrimidine degradation, uracil => beta-alanine, thymine => 3-aminoisobutanoate (module M00046, complete in this genome)
1) Uracil <=> 5,6-Dihydrouracil. 5,6-Dihydrouracil + NADP+ <=> Uracil + NADPH + H+ (R00978, EC 1.3.1.2). Catalysed by dihydropyrimidine dehydrogenase (NADP+): 116137926.
2) 5,6-Dihydrouracil <=> 3-Ureidopropionate. 5,6-Dihydrouracil + H2O <=> 3-Ureidopropionate (R02269, EC 3.5.2.2). Catalysed by dihydropyrimidinase: 116126770.
3) 3-Ureidopropionate => beta-Alanine. 3-Ureidopropionate + H2O <=> beta-Alanine + CO2 + Ammonia (R00905, EC 3.5.1.6). Catalysed by beta-ureidopropionase: 116106473, 116143050.
4) New starting compound: Thymine <=> (R)-5,6-Dihydrothymine. (R)-5,6-Dihydrothymine + NADP+ <=> Thymine + NADPH + H+ (R01415, EC 1.3.1.2). Catalysed by dihydropyrimidine dehydrogenase (NADP+): 116137926.
5) (R)-5,6-Dihydrothymine <=> (R)-3-Ureidoisobutyrate. (R)-5,6-Dihydrothymine + H2O <=> (R)-3-Ureidoisobutyrate (R03055, EC 3.5.2.2). Catalysed by dihydropyrimidinase: 116126770.
6) (R)-3-Ureidoisobutyrate => (R)-3-Amino-2-methylpropanoate. (R)-3-Ureidoisobutyrate + H2O <=> (R)-3-Amino-2-methylpropanoate + CO2 + Ammonia (R04666, EC 3.5.1.6). Catalysed by beta-ureidopropionase: 116106473, 116143050.

Pyrimidine deoxyribonucleotide biosynthesis, UDP => dTTP (module M00938, complete in this genome)
1) UDP => dUDP. dUDP + Thioredoxin disulfide + H2O <=> Thioredoxin + UDP (R02018, EC 1.17.4.1). Catalysed by ribonucleoside-diphosphate reductase subunit M1: 116132933, 116132979, 116141402, 116141403; ribonucleoside-diphosphate reductase subunit M2: 116122512, 116122545.
2) dUDP <=> dUTP. ATP + dUDP <=> ADP + dUTP (R02331, EC 2.7.4.6). Catalysed by nucleoside-diphosphate kinase: 116109242, 116124783, 116135973.
3) dUTP => dUMP. dUTP + H2O <=> dUMP + Diphosphate (R02100, EC 3.6.1.23). Catalysed by dUTP diphosphatase: 116119433, 116119437.
4) dUMP => dTMP. dUMP + 5,10-Methylenetetrahydrofolate <=> Dihydrofolate + dTMP (R02101, EC 2.1.1.45). Catalysed by dihydrofolate reductase / thymidylate synthase: 116127617.
5) dTMP => dTDP. ATP + dTMP <=> ADP + dTDP (R02094, EC 2.7.4.9). Catalysed by dTMP kinase: 116107722, 116111465, 116128511.
6) dTDP <=> dTTP. ATP + dTDP <=> ADP + dTTP (R02093, EC 2.7.4.6). Catalysed by nucleoside-diphosphate kinase: 116109242, 116124783, 116135973.

Pyrimidine ribonucleotide biosynthesis, UMP => UDP/UTP,CDP/CTP (module M00052, complete in this genome)
1) UMP <=> UDP. ATP + UMP <=> ADP + UDP (R00158, EC 2.7.4.14, 2.7.4.22). Catalysed by uridylate kinase: 116141717; UMP-CMP kinase: 116124287, 116126596, 116135988, 116137790, 116137791.
2) UDP <=> UTP. ATP + UDP <=> ADP + UTP (R00156, EC 2.7.4.6). Catalysed by nucleoside-diphosphate kinase: 116109242, 116124783, 116135973.
3) UTP => CTP. ATP + UTP + Ammonia <=> ADP + Orthophosphate + CTP (R00571, EC 6.3.4.2). Catalysed by CTP synthase: 116134567, 116142012, 116146536, 116146744. Alternatively: ATP + UTP + L-Glutamine + H2O <=> ADP + Orthophosphate + CTP + L-Glutamate (R00573, EC 6.3.4.2). Catalysed by CTP synthase: 116134567, 116142012, 116146536, 116146744.
4) CTP <=> CDP. ATP + CDP <=> ADP + CTP (R00570, EC 2.7.4.6). Catalysed by nucleoside-diphosphate kinase: 116109242, 116124783, 116135973.

Deoxyribonucleotide biosynthesis, ADP/GDP/CDP/UDP => dATP/dGTP/dCTP/dUTP (module M00053, complete in this genome)
1) ADP => dADP. dADP + Thioredoxin disulfide + H2O <=> Thioredoxin + ADP (R02017, EC 1.17.4.1). Catalysed by ribonucleoside-diphosphate reductase subunit M1: 116132933, 116132979, 116141402, 116141403; ribonucleoside-diphosphate reductase subunit M2: 116122512, 116122545.
2) dADP => dATP. ATP + dADP <=> ADP + dATP (R01137, EC 2.7.4.6). Catalysed by nucleoside-diphosphate kinase: 116109242, 116124783, 116135973.
3) New starting compound: GDP => dGDP. dGDP + Thioredoxin disulfide + H2O <=> GDP + Thioredoxin (R02019, EC 1.17.4.1). Catalysed by ribonucleoside-diphosphate reductase subunit M1: 116132933, 116132979, 116141402, 116141403; ribonucleoside-diphosphate reductase subunit M2: 116122512, 116122545.
4) dGDP => dGTP. ATP + dGDP <=> ADP + dGTP (R01857, EC 2.7.4.6). Catalysed by nucleoside-diphosphate kinase: 116109242, 116124783, 116135973.
5) New starting compound: CDP => dCDP. dCDP + Thioredoxin disulfide + H2O <=> Thioredoxin + CDP (R02024, EC 1.17.4.1). Catalysed by ribonucleoside-diphosphate reductase subunit M1: 116132933, 116132979, 116141402, 116141403; ribonucleoside-diphosphate reductase subunit M2: 116122512, 116122545.
6) dCDP <=> dCTP. ATP + dCDP <=> ADP + dCTP (R02326, EC 2.7.4.6). Catalysed by nucleoside-diphosphate kinase: 116109242, 116124783, 116135973.
7) New starting compound: UDP => dUDP. Reaction R02018 (116132933, 116132979, 116141402, 116141403, 116122512, 116122545), as in step 1 of module M00938.
8) dUDP <=> dUTP. Reaction R02331 (116109242, 116124783, 116135973), as in step 2 of module M00938.

Further reactions
  L-Glutamine => Carbamoyl phosphate. 2 ATP + L-Glutamine + HCO3- + H2O <=> 2 ADP + Orthophosphate + L-Glutamate + Carbamoyl phosphate (R00575, EC 6.3.5.5). Catalysed by carbamoyl-phosphate synthase large subunit: 116139188, 116139189.
  Carbamoyl phosphate => N-Carbamoyl-L-aspartate. Carbamoyl phosphate + L-Aspartate <=> Orthophosphate + N-Carbamoyl-L-aspartate (R01397, EC 2.1.3.2). Catalysed by aspartate carbamoyltransferase catalytic subunit: 116105434, 116123899.
  N-Carbamoyl-L-aspartate <=> (S)-Dihydroorotate. (S)-Dihydroorotate + H2O <=> N-Carbamoyl-L-aspartate (R01993, EC 3.5.2.3). Catalysed by dihydroorotase: 116118112, 116122649, 116138733.
  (S)-Dihydroorotate <=> Orotate. (S)-Dihydroorotate + Quinone <=> Orotate + Hydroquinone (R01868, EC 1.3.5.2). Catalysed by dihydroorotate dehydrogenase: 116134043.
  Orotate + 5-Phospho-alpha-D-ribose 1-diphosphate <=> Orotidine 5'-phosphate. Orotidine 5'-phosphate + Diphosphate <=> Orotate + 5-Phospho-alpha-D-ribose 1-diphosphate (R01870, EC 2.4.2.10). Catalysed by uridine monophosphate synthetase: 116133341.
  Orotidine 5'-phosphate => UMP. Orotidine 5'-phosphate <=> UMP + CO2 (R00965, EC 4.1.1.23). Catalysed by uridine monophosphate synthetase: 116133341.
  Uracil => UMP. UMP + Diphosphate <=> Uracil + 5-Phospho-alpha-D-ribose 1-diphosphate (R00966, EC 2.4.2.9). Catalysed by uracil phosphoribosyltransferase: 116111967, 116114985.
  UMP => Uridine. UMP + H2O <=> Uridine + Orthophosphate (R00963, EC 3.1.3.5). Catalysed by 5'/3'-nucleotidase: 116110900, 116119692, 116119697, 116133945.
  Uridine => UMP. ATP + Uridine <=> ADP + UMP (R00964, EC 2.7.1.48). Catalysed by uridine kinase: 116110394, 116111852, 116115273, 116118294, 116118302, 116130947, 116132113, 116136495.
  Uracil <=> Pseudouridine 5'-phosphate. Uracil + D-Ribose 5-phosphate <=> Pseudouridine 5'-phosphate + H2O (R01055, EC 4.2.1.70). Catalysed by pseudouridylate synthase: 116135630.
  Uridine => UMP. UTP + Uridine <=> UDP + UMP (R00967). Catalysed by uridine kinase: 116110394, 116111852, 116115273, 116118294, 116118302, 116130947, 116132113, 116136495.
  Uridine => UMP. GTP + Uridine <=> GDP + UMP (R00968, EC 2.7.1.48). Catalysed by uridine kinase: 116110394, 116111852, 116115273, 116118294, 116118302, 116130947, 116132113, 116136495.
  Uridine => UMP. ITP + Uridine <=> IDP + UMP (R00970). Catalysed by uridine kinase: 116110394, 116111852, 116115273, 116118294, 116118302, 116130947, 116132113, 116136495.
  Uridine => Uracil. Uridine + H2O <=> Uracil + D-Ribose (R01080, EC 3.2.2.3). Catalysed by uridine nucleosidase: 116130513, 116131126.
  Uridine => UMP. dGTP + Uridine <=> dGDP + UMP (R01880). Catalysed by uridine kinase: 116110394, 116111852, 116115273, 116118294, 116118302, 116130947, 116132113, 116136495.
  Uridine => UMP. dTTP + Uridine <=> dTDP + UMP (R02097). Catalysed by uridine kinase: 116110394, 116111852, 116115273, 116118294, 116118302, 116130947, 116132113, 116136495.
  Uridine => UMP. dCTP + Uridine <=> dCDP + UMP (R02327). Catalysed by uridine kinase: 116110394, 116111852, 116115273, 116118294, 116118302, 116130947, 116132113, 116136495.
  Uridine => UMP. dUTP + Uridine <=> dUDP + UMP (R02332). Catalysed by uridine kinase: 116110394, 116111852, 116115273, 116118294, 116118302, 116130947, 116132113, 116136495.
  UDP => UMP. UDP + H2O <=> UMP + Orthophosphate (R00155, EC 3.6.1.5). Catalysed by apyrase: 116106057, 116132828; apyrase: 116120713.
  dUMP => dUDP. ATP + dUMP <=> ADP + dUDP (R02098, EC 2.7.4.9). Catalysed by dTMP kinase: 116107722, 116111465, 116128511.
  dUMP => Deoxyuridine. dUMP + H2O <=> Deoxyuridine + Orthophosphate (R02102, EC 3.1.3.5, 3.1.3.89). Catalysed by 5'/3'-nucleotidase: 116110900, 116119692, 116119697, 116133945; 5'-deoxynucleotidase: 116132155, 116143756.
  Deoxyuridine => dUMP. ATP + Deoxyuridine <=> ADP + dUMP (R02099, EC 2.7.1.21). Catalysed by thymidine kinase: 116115809, 116126297, 116126298.
  dTMP => Thymidine. dTMP + H2O <=> Thymidine + Orthophosphate (R01569, EC 3.1.3.5, 3.1.3.89). Catalysed by 5'/3'-nucleotidase: 116110900, 116119692, 116119697, 116133945; 5'-deoxynucleotidase: 116132155, 116143756.
  Thymidine => dTMP. ATP + Thymidine <=> ADP + dTMP (R01567, EC 2.7.1.21). Catalysed by thymidine kinase: 116115809, 116126297, 116126298.
  dTDP => dTMP. dTDP + H2O <=> dTMP + Orthophosphate (R02092, EC 3.6.1.5). Catalysed by apyrase: 116106057, 116132828; apyrase: 116120713.
  dTTP => dTDP. dTTP + H2O <=> dTDP + Orthophosphate (R02095, EC 3.6.1.5). Catalysed by apyrase: 116106057, 116132828; apyrase: 116120713.
  dTTP => dTMP. dTTP + H2O <=> dTMP + Diphosphate (R11323, EC 3.6.1.9). Catalysed by ectonucleotide pyrophosphatase/phosphodiesterase family member 1/3: 116110307, 116110319.
  UTP => UDP. UTP + H2O <=> UDP + Orthophosphate (R00159, EC 3.6.1.5). Catalysed by apyrase: 116106057, 116132828; apyrase: 116120713.
  UTP => UMP. UTP + H2O <=> UMP + Diphosphate (R00662, EC 3.6.1.9). Catalysed by ectonucleotide pyrophosphatase/phosphodiesterase family member 1/3: 116110307, 116110319.
  CTP => CMP. CTP + H2O <=> CMP + Diphosphate (R00515, EC 3.6.1.9). Catalysed by ectonucleotide pyrophosphatase/phosphodiesterase family member 1/3: 116110307, 116110319.
  Cytidine => CMP. ATP + Cytidine <=> ADP + CMP (R00513, EC 2.7.1.48). Catalysed by uridine kinase: 116110394, 116111852, 116115273, 116118294, 116118302, 116130947, 116132113, 116136495.
  CMP => Cytidine. CMP + H2O <=> Cytidine + Orthophosphate (R00511, EC 3.1.3.5, 3.1.3.91). Catalysed by 5'/3'-nucleotidase: 116110900, 116119692, 116119697, 116133945; 7-methylguanosine nucleotidase: 116117010.
  Cytidine => CMP. UTP + Cytidine <=> UDP + CMP (R00516). Catalysed by uridine kinase: 116110394, 116111852, 116115273, 116118294, 116118302, 116130947, 116132113, 116136495.
  CMP <=> CDP. ATP + CMP <=> ADP + CDP (R00512, EC 2.7.4.14). Catalysed by UMP-CMP kinase: 116124287, 116126596, 116135988, 116137790, 116137791.
  CDP => CMP. CDP + H2O <=> CMP + Orthophosphate (R00514, EC 3.6.1.5). Catalysed by apyrase: 116106057, 116132828; apyrase: 116120713.
  dCTP => dCMP. dCTP + H2O <=> dCMP + Diphosphate (R01668, EC 3.6.1.12). Catalysed by dCTP diphosphatase: 116107741, 116112979, 116121545, 116124394.
  dCMP => dUMP. dCMP + H2O <=> dUMP + Ammonia (R01663, EC 3.5.4.12). Catalysed by dCMP deaminase: 116138379.
  dCMP => Deoxycytidine. dCMP + H2O <=> Deoxycytidine + Orthophosphate (R01664, EC 3.1.3.5, 3.1.3.89). Catalysed by 5'/3'-nucleotidase: 116110900, 116119692, 116119697, 116133945; 5'-deoxynucleotidase: 116132155, 116143756.
  dCMP <=> dCDP. ATP + dCMP <=> ADP + dCDP (R01665, EC 2.7.4.14). Catalysed by UMP-CMP kinase: 116124287, 116126596, 116135988, 116137790, 116137791.
  2'-Deoxy-5-hydroxymethylcytidine-5'-diphosphate => 2'-Deoxy-5-hydroxymethylcytidine-5'-triphosphate. 2'-Deoxy-5-hydroxymethylcytidine-5'-diphosphate + ATP <=> 2'-Deoxy-5-hydroxymethylcytidine-5'-triphosphate + ADP (R00139, EC 2.7.4.6). Catalysed by nucleoside-diphosphate kinase: 116109242, 116124783, 116135973.
  Deoxycytidine => Deoxyuridine. Deoxycytidine + H2O <=> Deoxyuridine + Ammonia (R02485, EC 3.5.4.5). Catalysed by cytidine deaminase: 116110290.
  Cytidine => CMP. GTP + Cytidine <=> GDP + CMP (R00517, EC 2.7.1.48). Catalysed by uridine kinase: 116110394, 116111852, 116115273, 116118294, 116118302, 116130947, 116132113, 116136495.
  Cytidine => CMP. dATP + Cytidine <=> dADP + CMP (R01548). Catalysed by uridine kinase: 116110394, 116111852, 116115273, 116118294, 116118302, 116130947, 116132113, 116136495.
  Cytidine => Uridine. Cytidine + H2O <=> Uridine + Ammonia (R01878, EC 3.5.4.5). Catalysed by cytidine deaminase: 116110290.
  Cytidine => CMP. dGTP + Cytidine <=> dGDP + CMP (R02091). Catalysed by uridine kinase: 116110394, 116111852, 116115273, 116118294, 116118302, 116130947, 116132113, 116136495.
  Cytidine => CMP. dCTP + Cytidine <=> dCDP + CMP (R02371). Catalysed by uridine kinase: 116110394, 116111852, 116115273, 116118294, 116118302, 116130947, 116132113, 116136495.
  Cytidine => CMP. dUTP + Cytidine <=> dUDP + CMP (R02372). Catalysed by uridine kinase: 116110394, 116111852, 116115273, 116118294, 116118302, 116130947, 116132113, 116136495.
  CTP => CDP. CTP + H2O <=> CDP + Orthophosphate (R00569, EC 3.6.1.5). Catalysed by apyrase: 116106057, 116132828; apyrase: 116120713.
  P1,P4-Bis(5'-uridyl) tetraphosphate => UTP. P1,P4-Bis(5'-uridyl) tetraphosphate + H2O <=> UTP + UMP (R00969, EC 3.6.1.17). Catalysed by bis(5'-nucleosidyl)-tetraphosphatase: 116127374.
  3'-UMP => Uridine. 3'-UMP + H2O <=> Uridine + Orthophosphate (R01877, EC 3.1.3.6). Catalysed by 5'/3'-nucleotidase: 116110900, 116119692, 116119697, 116133945.
  3'-CMP => Cytidine. 3'-CMP + H2O <=> Cytidine + Orthophosphate (R02370, EC 3.1.3.6). Catalysed by 5'/3'-nucleotidase: 116110900, 116119692, 116119697, 116133945.

Other genes on the map
  116132358: ribonucleoside-diphosphate reductase small chain

Modules complete in this genome
  Pyrimidine degradation, uracil => beta-alanine, thymine => 3-aminoisobutanoate (M00046)
  Pyrimidine ribonucleotide biosynthesis, UMP => UDP/UTP,CDP/CTP (M00052)
  Deoxyribonucleotide biosynthesis, ADP/GDP/CDP/UDP => dATP/dGTP/dCTP/dUTP (M00053)
  Pyrimidine deoxyribonucleotide biosynthesis, UDP => dTTP (M00938)
